D-alanine biosynthesis in Desulfococcus multivorans DSM 2059

Class: Amino-acid biosynthesis. Proteins placed by automatic annotation (unreviewed entries).

Sub-pathway: D-alanine from L-alanine
Step 1 of 1: alanine racemase (EC 5.1.1.1). Genes: dsmv_1833 (S7V5A2)
  L-alanine = D-alanine [RHEA:20249]
